MapMan bin: Coenzyme metabolism > thiamine pyrophosphate biosynthesis > hydroxymethylpyrimidine diphosphate biosynthesis
Species: Magnolia biondii
Database: MapMan bin assignment (PLAZA 5.0)
Identifier: 7.2.1
Parent bin: Coenzyme metabolism > thiamine pyrophosphate biosynthesis
Child terms with annotated genes: Coenzyme metabolism > thiamine pyrophosphate biosynthesis > hydroxymethylpyrimidine diphosphate biosynthesis > hydroxymethylpyrimidine phosphate synthase (ThiC) (1); Coenzyme metabolism > thiamine pyrophosphate biosynthesis > hydroxymethylpyrimidine diphosphate biosynthesis > bifunctional hydroxymethylpyrimidine kinase and thiamine-phosphate diphosphorylase (Th1) (1); Coenzyme metabolism > thiamine pyrophosphate biosynthesis > hydroxymethylpyrimidine diphosphate biosynthesis > thiamine monophosphate phosphatase (Th2) (3)

Coenzyme metabolism > thiamine pyrophosphate biosynthesis > hydroxymethylpyrimidine diphosphate biosynthesis > hydroxymethylpyrimidine phosphate synthase (ThiC) (1):
- MBI05_g03463_MAGBIO

Coenzyme metabolism > thiamine pyrophosphate biosynthesis > hydroxymethylpyrimidine diphosphate biosynthesis > bifunctional hydroxymethylpyrimidine kinase and thiamine-phosphate diphosphorylase (Th1) (1):
MBI06_g20964_MAGBIO

Coenzyme metabolism > thiamine pyrophosphate biosynthesis > hydroxymethylpyrimidine diphosphate biosynthesis > thiamine monophosphate phosphatase (Th2) (3):
- MBI07_g08913_MAGBIO
- MBI10_g16811_MAGBIO
- MBI16_g02733_MAGBIO
